Organism: Glycine max
Source: MapMan bin assignment (MapMan store resource 533)

ATG9-2-18 complex (23):
- LOC100802641 (autophagy-related protein 2)
- LOC100794908 (autophagy-related protein 18b)
- LOC100784596 (autophagy-related protein 18f)
- LOC100787427 (autophagy-related protein 18a)
- LOC100785780 (autophagy-related protein 18g)
- LOC100818381 (autophagy-related protein 18g)
- LOC100800215 (autophagy-related protein 18a)
- LOC100809347 (autophagy-related protein 9)
- LOC100776558 (autophagy-related protein 18h)
- LOC100792344 (autophagy-related protein 18f)
- LOC100781692 (autophagy-related protein 18a)
- LOC100779344 (autophagy-related protein 9)
- LOC100805552 (autophagy-related protein 2)
- LOC100820465 (autophagy-related protein 18b)
- LOC100817377 (autophagy-related protein 18c)
- LOC100817169 (autophagy-related protein 18c)
- LOC100791837 (autophagy-related protein 18f)
- LOC100778343 (autophagy-related protein 18f)
- LOC732654 (autophagy-related protein 9)
- glyma.07g203900
- LOC100777405 (autophagy-related protein 9)
- LOC100807695 (autophagy-related protein 18a)
- LOC112998147 (autophagy-related protein 18h)

ATG9-transport factor (2):
- LOC100800943 (uncharacterized LOC100800943)
- LOC100809288 (uncharacterized LOC100809288)

MapMan bin: Protein homeostasis > autophagy > phagophore expansion > membrane shuttling
Identifier: 19.3.3.5
Parent bin: Protein homeostasis > autophagy > phagophore expansion
Child terms with annotated genes: Protein homeostasis > autophagy > phagophore expansion > membrane shuttling > ATG9-2-18 membrane-recruiting complex (23); Protein homeostasis > autophagy > phagophore expansion > membrane shuttling > ATG9-transport factor (ATG27) (2)
